Organism: Marchantia polymorpha
Source: MapMan bin assignment (PLAZA 5.0)

Genes assigned to this bin (1):
- Mapoly0105s0045

MapMan bin: RNA processing > RNA modification > tRNA methylation > tRNA guanosine-methyltransferase (TRM3)
Identifier: 16.5.7.8
Parent bin: RNA processing > RNA modification > tRNA methylation
